Path2Models BMID000000141329: Fluorobenzoate degradation
Organism: Nectria haematococca (strain 77-13-4 / ATCC MYA-4622 / FGSC 9596 / MPVI)
2 reactions and 4 genes.
The model assigns no subsystems; reactions are grouped by the KEGG pathway of their KEGG reaction, so a group may be only a fragment of its pathway. Arrows are two-way because the pipeline did not curate directions.

reaction | equation | compartment | EC | gene rule | PMID
4-fluorocatechol:oxygen 1,2-oxidoreductase | 2 H(+) + 3-Fluoro-cis,cis-muconate <=> dioxygen + 4-Fluorocatechol | intracellular | 1.13.11.1 | NECHADRAFT_53630 or NECHADRAFT_87543 | -
4-fluoromuconolactone lactonohydrolase | H2O + 4-Fluoromuconolactone <=> 2 H(+) + maleylacetate + fluoride | intracellular | 3.1.1.45 | NECHADRAFT_49897 or NECHADRAFT_75112 | -

Genes: NECHADRAFT_53630, NECHADRAFT_87543, NECHADRAFT_49897, NECHADRAFT_75112